AMP biosynthesis via salvage pathway in Blastococcus tunisiensis

Class: Purine metabolism. Proteins placed by automatic annotation (unreviewed entries).

Sub-pathway: AMP from ADP
Step 1 of 1: adenylate kinase (EC 2.7.4.3). Genes: adk (SAMN05216574_101245, A0A1I1W524)
  AMP + ATP = 2 ADP [RHEA:12973]

Sub-pathway: AMP from adenine
Step 1 of 1: adenine phosphoribosyltransferase (EC 2.4.2.7). Genes: apt (SAMN05216574_11145, A0A1I2HJ64)
  AMP + diphosphate = 5-phospho-alpha-D-ribose 1-diphosphate + adenine [RHEA:16609]
